Organism: Candidatus Korarchaeum cryptofilum OPF8. Proteins placed by automatic annotation (unreviewed entries).

Sub-pathway: AMP from ADP
Step 1 of 1: adenylate kinase (EC 2.7.4.3). Genes: adk (Kcr_1559, B1L775)
  AMP + ATP = 2 ADP [RHEA:12973]

Pathway: AMP biosynthesis via salvage pathway (purine metabolism) in Candidatus Korarchaeum cryptofilum OPF8.
